Solute transport > carrier-mediated transport > DMT superfamily > NST-TPT group > phosphometabolite transporter (KVAG)
Spirodela polyrhiza, MapMan bin assignment (PLAZA 5.0)

Identifier: 24.2.1.1.2
Parent bin: Solute transport > carrier-mediated transport > DMT superfamily > NST-TPT group

Genes assigned to this bin (2):
- Spipo4G0101100
- Spipo7G0041100
